Lipid IV(A) biosynthesis in Cupriavidus gilardii J11

Class: Glycolipid biosynthesis. Proteins placed by automatic annotation (unreviewed entries).

Sub-pathway: lipid IV(A) from (3R)-3-hydroxytetradecanoyl-[acyl-carrier-protein] and UDP-N-acetyl-alpha-D-glucosamine
Step 1 of 6: acyl-[acyl-carrier-protein]--UDP-N-acetylglucosamine O-acyltransferase (EC 2.3.1.129). Genes: lpxA (L602_000600001340, A0A562B3S7)
  a (3R)-hydroxyacyl-[ACP] + UDP-N-acetyl-alpha-D-glucosamine = a UDP-3-O-[(3R)-3-hydroxyacyl]-N-acetyl-alpha-D-glucosamine + holo-[ACP] [RHEA:67812]
Step 2 of 6: UDP-3-O-acyl-N-acetylglucosamine deacetylase (EC 3.5.1.108). Genes: lpxC (L602_000900000960, A0A562B0N2)
  a UDP-3-O-[(3R)-3-hydroxyacyl]-N-acetyl-alpha-D-glucosamine + H2O = a UDP-3-O-[(3R)-3-hydroxyacyl]-alpha-D-glucosamine + acetate [RHEA:67816]
Step 4 of 6: UDP-2,3-diacylglucosamine diphosphatase (EC 3.6.1.54). Genes: lpxH (L602_001300000470, A0A562BU16)
  UDP-2-N,3-O-bis[(3R)-3-hydroxytetradecanoyl]-alpha-D-glucosamine + H2O = 2-N,3-O-bis[(3R)-3-hydroxytetradecanoyl]-alpha-D-glucosaminyl 1-phosphate + UMP + 2 H(+) [RHEA:25213]
Step 6 of 6: tetraacyldisaccharide 4'-kinase (EC 2.7.1.130). Genes: lpxK (L602_002100000700, A0A562BMI4)
  a lipid A disaccharide + ATP = a lipid IVA + ADP + H(+) [RHEA:67840]
